Organism: Olea europaea
Source: MapMan bin assignment (PLAZA 5.0)

Genes assigned to this bin (1):
- Oeu034119.1

MapMan bin: RNA processing > RNA 3'-end processing > snRNA maturation > DSP snRNA processing complex > nuclease component CPSF73-I
Identifier: 16.3.2.1.5
Parent bin: RNA processing > RNA 3'-end processing > snRNA maturation > DSP snRNA processing complex
